Clusters of the STRING functional association network
Organism: Bremia lactucae
Each line gives the genes, then the name.

CCR75_002355, CCR75_001036, CCR75_004699, CCR75_000789, CCR75_003310 -> Myosin complex, and Actin
CCR75_000217, CCR75_009201, CCR75_007442, CCR75_000334, CCR75_003196, CCR75_009358, CCR75_003988, CCR75_008475, CCR75_002659, CCR75_006724 -> Nuclear exosome (RNase complex), and rRNA-processing arch domain
CCR75_007442, CCR75_003196, CCR75_009358, CCR75_008475, CCR75_006724 -> tRNA surveillance
CCR75_001698, CCR75_001544, CCR75_006819, CCR75_000676, CCR75_000594, CCR75_001539, CCR75_000218, CCR75_005574, CCR75_004943, CCR75_004889, CCR75_009716, CCR75_009260, CCR75_002430, CCR75_007329, CCR75_005790, CCR75_001730, CCR75_006178, CCR75_004528, CCR75_000089, CCR75_000721, CCR75_007429, CCR75_006432, CCR75_004195, CCR75_006435, CCR75_003455, CCR75_000140, CCR75_009175, CCR75_004473, CCR75_005057, CCR75_008175, CCR75_008133, CCR75_000891, CCR75_000872, CCR75_000883, CCR75_005056, CCR75_003971, CCR75_000879, CCR75_006287, CCR75_006288, CCR75_000353, CCR75_002783, CCR75_003521, CCR75_005721, CCR75_003873, CCR75_007389, CCR75_003723, CCR75_003728, CCR75_003698, CCR75_009055, CCR75_003715, CCR75_002318, CCR75_003085, CCR75_003628, CCR75_009750, CCR75_003045, CCR75_006875, CCR75_005203, CCR75_005205 -> Ribosomal large subunit biogenesis, and RNA helicase activity
CCR75_001698, CCR75_001544, CCR75_006819, CCR75_000676, CCR75_000594, CCR75_001539, CCR75_000218, CCR75_005574, CCR75_004943, CCR75_004889, CCR75_009716, CCR75_009260, CCR75_002430, CCR75_007329, CCR75_005790, CCR75_001730, CCR75_006178, CCR75_004528, CCR75_000721, CCR75_007429, CCR75_006432, CCR75_004195, CCR75_006435, CCR75_003455, CCR75_000140, CCR75_009175, CCR75_004473, CCR75_005057, CCR75_008175, CCR75_008133, CCR75_005056, CCR75_003971, CCR75_006287, CCR75_006288, CCR75_000353, CCR75_002783, CCR75_003521, CCR75_005721, CCR75_003873, CCR75_007389, CCR75_003723, CCR75_003728, CCR75_003698, CCR75_009055, CCR75_003715, CCR75_002318, CCR75_003085, CCR75_003628, CCR75_009750, CCR75_003045, CCR75_006875, CCR75_005203, CCR75_005205 -> Ribosomal large subunit biogenesis, and RNA helicase activity
CCR75_001698, CCR75_001544, CCR75_006819, CCR75_000676, CCR75_000594, CCR75_001539, CCR75_000218, CCR75_005574, CCR75_004943, CCR75_004889, CCR75_009716, CCR75_009260, CCR75_002430, CCR75_007329, CCR75_005790, CCR75_001730, CCR75_006178, CCR75_004528, CCR75_000721, CCR75_007429, CCR75_006432, CCR75_006435, CCR75_003455, CCR75_000140, CCR75_009175, CCR75_005057, CCR75_008175, CCR75_008133, CCR75_005056, CCR75_003971, CCR75_006287, CCR75_006288, CCR75_002783, CCR75_003521, CCR75_005721, CCR75_003873, CCR75_007389, CCR75_003723, CCR75_003728, CCR75_003698, CCR75_009055, CCR75_003085, CCR75_003628, CCR75_009750, CCR75_003045, CCR75_006875, CCR75_005203, CCR75_005205 -> Ribosomal large subunit biogenesis, and RNA helicase activity
CCR75_001698, CCR75_006819, CCR75_000676, CCR75_000594, CCR75_001539, CCR75_000218, CCR75_005574, CCR75_004943, CCR75_004889, CCR75_009716, CCR75_009260, CCR75_002430, CCR75_007329, CCR75_005790, CCR75_006178, CCR75_004528, CCR75_000721, CCR75_007429, CCR75_006432, CCR75_006435, CCR75_000140, CCR75_005057, CCR75_005056, CCR75_003971, CCR75_006287, CCR75_006288, CCR75_002783, CCR75_003521, CCR75_005721, CCR75_003873, CCR75_007389, CCR75_003723, CCR75_003728, CCR75_003698, CCR75_009055, CCR75_003085, CCR75_003628, CCR75_009750, CCR75_003045, CCR75_006875, CCR75_005203, CCR75_005205 -> Ribosomal large subunit biogenesis, and CBF/Mak21 family
CCR75_000676, CCR75_000594, CCR75_001539, CCR75_000218, CCR75_005574, CCR75_004943, CCR75_004889, CCR75_009260, CCR75_002430, CCR75_007329, CCR75_005790, CCR75_004528, CCR75_000721, CCR75_007429, CCR75_006435, CCR75_000140, CCR75_005057, CCR75_005056, CCR75_003971, CCR75_006287, CCR75_006288, CCR75_002783, CCR75_003521, CCR75_005721, CCR75_003873, CCR75_007389, CCR75_003723, CCR75_003728, CCR75_003698, CCR75_009055, CCR75_003085, CCR75_003628, CCR75_009750, CCR75_003045, CCR75_006875, CCR75_005203, CCR75_005205 -> Ribosomal large subunit biogenesis, and CBF/Mak21 family
CCR75_000676, CCR75_000594, CCR75_000218, CCR75_004943, CCR75_009260, CCR75_002430, CCR75_007329, CCR75_004528, CCR75_000721, CCR75_007429, CCR75_006435, CCR75_005057, CCR75_005056, CCR75_003971, CCR75_006287, CCR75_006288, CCR75_002783, CCR75_003521, CCR75_005721, CCR75_003723, CCR75_003728, CCR75_003698, CCR75_009055, CCR75_003085, CCR75_003628, CCR75_009750, CCR75_003045, CCR75_006875, CCR75_005203, CCR75_005205 -> Ribosomal large subunit biogenesis, and Carbon fixation in photosynthetic organisms
CCR75_000594, CCR75_000218, CCR75_002430, CCR75_007329, CCR75_004528, CCR75_000721, CCR75_006435, CCR75_005056, CCR75_003971, CCR75_003521, CCR75_003723, CCR75_003728, CCR75_003698, CCR75_009055, CCR75_003085, CCR75_003628, CCR75_009750, CCR75_003045, CCR75_006875, CCR75_005205 -> Preribosome, large subunit precursor, and The Brix domain is found in a number of eukaryotic proteins including SSF proteins from yeast and humans, Arabidopsis thaliana Peter Pan-like protein and several hypothetical proteins.
CCR75_000594, CCR75_000218, CCR75_002430, CCR75_005056, CCR75_003971, CCR75_003521, CCR75_003728, CCR75_003698, CCR75_009055, CCR75_003085, CCR75_003628, CCR75_009750, CCR75_003045, CCR75_006875, CCR75_005205 -> Preribosome, large subunit precursor, and Carbon fixation in photosynthetic organisms
CCR75_000594, CCR75_000218, CCR75_002430, CCR75_003971, CCR75_003698, CCR75_003085, CCR75_003628, CCR75_009750, CCR75_003045, CCR75_005205 -> Preribosome, large subunit precursor
CCR75_000594, CCR75_000218, CCR75_003698, CCR75_003628, CCR75_005205 -> Preribosome, large subunit precursor
CCR75_009184, CCR75_009257, CCR75_005007, CCR75_000346, CCR75_009328 -> Mixed, incl. Myosin filament, and Anchoring junction
CCR75_000676, CCR75_004943, CCR75_007429, CCR75_005721, CCR75_005203 -> Ribosome biogenesis, and Metallopeptidase family M24
CCR75_001539, CCR75_005574, CCR75_004889, CCR75_005790, CCR75_007389 -> Mixed, incl. Pumilio-like repeats, and CBF/Mak21 family
CCR75_000238, CCR75_004310, CCR75_002286, CCR75_000971, CCR75_000991, CCR75_003716 -> Mixed, incl. This short domain is found at the C-terminus of many helicase proteins., and Maturation of LSU-rRNA from tricistronic rRNA transcript (SSU-rRNA, 5.8S rRNA, LSU-rRNA)
CCR75_005127, CCR75_007004, CCR75_005340, CCR75_004201, CCR75_001166 -> Calcium-mediated signaling, and CorA-like Mg2+ transporter protein
CCR75_002114, CCR75_001695, CCR75_001827, CCR75_002541, CCR75_003211, CCR75_001486 -> Mixed, incl. FtsJ-like methyltransferase, and Cell junction organization
CCR75_006820, CCR75_000237, CCR75_009102, CCR75_007438, CCR75_001884, CCR75_001957, CCR75_007852, CCR75_007240, CCR75_004172, CCR75_000179, CCR75_007024, CCR75_000348, CCR75_000378, CCR75_004420, CCR75_004570, CCR75_003868, CCR75_004292, CCR75_000535, CCR75_005502, CCR75_005255, CCR75_004704, CCR75_006694 -> Mixed, incl. Preribosome, small subunit precursor, and Regulation of ligase activity
CCR75_006820, CCR75_000237, CCR75_009102, CCR75_007438, CCR75_001957, CCR75_007852, CCR75_007240, CCR75_004172, CCR75_000179, CCR75_000378, CCR75_004420, CCR75_004570, CCR75_003868, CCR75_004292, CCR75_000535, CCR75_004704, CCR75_006694 -> Mixed, incl. Preribosome, small subunit precursor, and Protein-arginine omega-N symmetric methyltransferase activity
CCR75_006820, CCR75_000237, CCR75_009102, CCR75_004172, CCR75_000179, CCR75_000378, CCR75_004570, CCR75_003868, CCR75_004292, CCR75_000535, CCR75_006694 -> Preribosome, small subunit precursor, and rRNA (guanine-N7)-methylation
CCR75_006820, CCR75_000237, CCR75_000179, CCR75_000378, CCR75_004570 -> Preribosome, small subunit precursor
CCR75_007013, CCR75_007463, CCR75_005674, CCR75_000947, CCR75_002789, CCR75_000756, CCR75_008279, CCR75_003794, CCR75_006938, CCR75_007249 -> Telomere Extension By Telomerase
CCR75_005674, CCR75_002789, CCR75_008279, CCR75_006938, CCR75_007249 -> Box H/ACA RNP complex, and Gar1/Naf1 RNA binding region
CCR75_002433, CCR75_007849, CCR75_006730, CCR75_001949, CCR75_003818, CCR75_000331, CCR75_001390, CCR75_002255, CCR75_000892, CCR75_001652, CCR75_001775, CCR75_004437, CCR75_003283, CCR75_002606 -> tRNA methylation, and tRNA pseudouridine synthase
CCR75_006730, CCR75_001949, CCR75_001775, CCR75_004437, CCR75_003283 -> tRNA methyltransferase complex, and tRNA (guanine-N7-)-methyltransferase activity
CCR75_002433, CCR75_007849, CCR75_003818, CCR75_001652, CCR75_002606 -> tRNA dihydrouridine synthesis, and tRNA (guanine-N2-)-methyltransferase activity
CCR75_007738, CCR75_007981, CCR75_000901, CCR75_004777, CCR75_006411, CCR75_002784, CCR75_008290, CCR75_005925 -> Eukaryotic Translation Termination, and Met-10+ like-protein
CCR75_002118, CCR75_000597, CCR75_008871, CCR75_002480, CCR75_001537, CCR75_000395, CCR75_006859, CCR75_001540, CCR75_004053, CCR75_004908, CCR75_001321, CCR75_004052, CCR75_000680, CCR75_001674, CCR75_003113, CCR75_009363, CCR75_006322, CCR75_001918, CCR75_004364, CCR75_003760, CCR75_000323, CCR75_003742, CCR75_002576, CCR75_001320, CCR75_004386, CCR75_008111, CCR75_001627, CCR75_007165, CCR75_009071, CCR75_003484, CCR75_003498, CCR75_007000, CCR75_004411, CCR75_001778, CCR75_006999, CCR75_001777, CCR75_001076, CCR75_006051, CCR75_002769, CCR75_004435, CCR75_002438, CCR75_006598, CCR75_001246, CCR75_009276, CCR75_000738, CCR75_003288, CCR75_009212, CCR75_007596, CCR75_000555, CCR75_007065, CCR75_003793, CCR75_000006, CCR75_003331, CCR75_005584, CCR75_005067, CCR75_006350, CCR75_001487 -> aminoacyl-tRNA ligase activity, and Recycling of eIF2:GDP
CCR75_000597, CCR75_008871, CCR75_002480, CCR75_001537, CCR75_000395, CCR75_001540, CCR75_004053, CCR75_004908, CCR75_001321, CCR75_000680, CCR75_003113, CCR75_009363, CCR75_006322, CCR75_004364, CCR75_003760, CCR75_000323, CCR75_003742, CCR75_002576, CCR75_001320, CCR75_004386, CCR75_008111, CCR75_001627, CCR75_009071, CCR75_003498, CCR75_007000, CCR75_004411, CCR75_001778, CCR75_006999, CCR75_001777, CCR75_002769, CCR75_002438, CCR75_001246, CCR75_009276, CCR75_000738, CCR75_003288, CCR75_007596, CCR75_000555, CCR75_007065, CCR75_003793, CCR75_000006, CCR75_005584, CCR75_005067, CCR75_006350, CCR75_001487 -> aminoacyl-tRNA ligase activity, and Host cell nucleolus
CCR75_000597, CCR75_008871, CCR75_002480, CCR75_000395, CCR75_001540, CCR75_004053, CCR75_004908, CCR75_001321, CCR75_000680, CCR75_003113, CCR75_009363, CCR75_006322, CCR75_003760, CCR75_003742, CCR75_001320, CCR75_004386, CCR75_008111, CCR75_001627, CCR75_003498, CCR75_007000, CCR75_001778, CCR75_006999, CCR75_001777, CCR75_002438, CCR75_009276, CCR75_000738, CCR75_003288, CCR75_007596, CCR75_007065, CCR75_000006, CCR75_005584, CCR75_006350, CCR75_001487 -> aminoacyl-tRNA ligase activity
CCR75_002480, CCR75_000395, CCR75_001540, CCR75_004053, CCR75_004908, CCR75_000680, CCR75_006322, CCR75_003742, CCR75_008111, CCR75_007000, CCR75_001778, CCR75_006999, CCR75_001777, CCR75_002438, CCR75_000738, CCR75_003288, CCR75_007596, CCR75_000006, CCR75_005584, CCR75_006350, CCR75_001487 -> Selenoamino acid metabolism, and aminoacyl-tRNA editing activity
CCR75_002480, CCR75_000395, CCR75_001540, CCR75_004053, CCR75_004908, CCR75_000680, CCR75_008111, CCR75_007000, CCR75_001778, CCR75_006999, CCR75_002438, CCR75_000738, CCR75_003288, CCR75_007596, CCR75_000006, CCR75_005584 -> Selenoamino acid metabolism
CCR75_002480, CCR75_000395, CCR75_004053, CCR75_004908, CCR75_000680, CCR75_008111, CCR75_001778, CCR75_000738, CCR75_003288, CCR75_000006, CCR75_005584 -> Selenoamino acid metabolism
CCR75_008111, CCR75_001778, CCR75_003288, CCR75_000006, CCR75_005584 -> aminoacyl-tRNA synthetase multienzyme complex, and tRNA synthetases class I (E and Q), anti-codon binding domain
CCR75_006752, CCR75_006897, CCR75_002451, CCR75_000432, CCR75_007483, CCR75_001891, CCR75_002007, CCR75_008233, CCR75_006887, CCR75_006317, CCR75_004968, CCR75_005530, CCR75_001064, CCR75_000739, CCR75_000753, CCR75_004290, CCR75_003768, CCR75_002409, CCR75_003061 -> Calmodulin-dependent protein kinase activity, and Serine/Threonine protein kinases, catalytic domain
CCR75_006897, CCR75_002451, CCR75_000432, CCR75_007483, CCR75_001891, CCR75_006317, CCR75_004968, CCR75_005530, CCR75_001064, CCR75_000739, CCR75_000753, CCR75_004290, CCR75_002409, CCR75_003061 -> Mixed, incl. Calmodulin-dependent protein kinase activity, and EF-hand, calcium binding motif
CCR75_001540, CCR75_007000, CCR75_006999, CCR75_002438, CCR75_007596 -> isoleucyl-tRNA aminoacylation, and prolyl-tRNA aminoacylation
CCR75_002451, CCR75_000432, CCR75_006317, CCR75_005530, CCR75_002409 -> Mixed, incl. Calmodulin-dependent protein kinase activity, and Cyclic nucleotide-monophosphate binding domain
